# Protein homeostasis > protein quality control > plastidial Hsp70 chaperone system > nucleotide exchange factor (CGE)

Organism: Sequoiadendron giganteum
Source: MapMan bin assignment (PLAZA 5.0)

Genes assigned to this bin (2):
- SEGI_30184
- SEGI_18467

Identifier: 19.1.4.3
Parent bin: Protein homeostasis > protein quality control > plastidial Hsp70 chaperone system
